Organism: Sequoiadendron giganteum
Source: MapMan bin assignment (PLAZA 5.0)

Genes assigned to this bin (2):
- SEGI_14388
- SEGI_30648

MapMan bin: Protein homeostasis > autophagy > nucleation complexes > regulatory kinase component VPS15
Identifier: 19.3.2.4
Parent bin: Protein homeostasis > autophagy > nucleation complexes
